EMBL GEMs Desulfotomaculum gibsoniae DSM 7213: Cofactor and Prosthetic Group Biosynthesis
Organism: Desulfotomaculum gibsoniae DSM 7213
118 reactions and 99 genes.
The model file names no subsystems; reactions are grouped by the subsystem or pathway that their identifiers have in BiGG, VMH, KEGG or MetaCyc, so a group may be only a fragment of its pathway.

1. 4-aminobenzoate synthase, EC 4.1.3.38
   4-amino-4-deoxychorismate → 4-Aminobenzoate + H+ + Pyruvate  (cytosol)
   Genes: WP_006521807.1 or WP_006522157.1

2. Dihydropteroate synthase, EC 2.5.1.15
   4-Aminobenzoate + 6-hydroxymethyl-dihydropterin pyrophosphate → Dihydropteroate + Diphosphate  (cytosol)
   Genes: WP_006523241.1

3. Dihydrofolate synthase, EC 6.3.2.17
   ATP + Dihydropteroate + L-Glutamate → ADP + 7,8-Dihydrofolate + H+ + Phosphate  (cytosol)
   Genes: WP_006523315.1

4. Dihydrofolate reductase, EC 1.5.1.3
   7,8-Dihydrofolate + H+ + Nicotinamide adenine dinucleotide phosphate - reduced ⇌ Nicotinamide adenine dinucleotide phosphate + 5,6,7,8-Tetrahydrofolate  (cytosol)

5. 1-deoxy-D-xylulose 5-phosphate synthase, EC 2.2.1.7
   Glyceraldehyde 3-phosphate + H+ + Pyruvate → CO2 + 1-deoxy-D-xylulose 5-phosphate  (cytosol)
   Genes: WP_006521735.1

6. 1-deoxy-D-xylulose reductoisomerase, EC 1.1.1.267
   1-deoxy-D-xylulose 5-phosphate + H+ + Nicotinamide adenine dinucleotide phosphate - reduced → 2-C-methyl-D-erythritol 4-phosphate + Nicotinamide adenine dinucleotide phosphate  (cytosol)
   Genes: WP_006522463.1

7. 2-C-methyl-D-erythritol 4-phosphate cytidylyltransferase, EC 2.7.7.60
   2-C-methyl-D-erythritol 4-phosphate + CTP + H+ → 4-(cytidine 5'-diphospho)-2-C-methyl-D-erythritol + Diphosphate  (cytosol)
   Genes: WP_006522896.1

8. 4-(cytidine 5'-diphospho)-2-C-methyl-D-erythritol kinase, EC 2.7.1.148
   4-(cytidine 5'-diphospho)-2-C-methyl-D-erythritol + ATP → 2-phospho-4-(cytidine 5'-diphospho)-2-C-methyl-D-erythritol + ADP + H+  (cytosol)
   Genes: WP_006523191.1

9. 2-C-methyl-D-erythritol 2,4-cyclodiphosphate synthase, EC 4.6.1.12
   2-phospho-4-(cytidine 5'-diphospho)-2-C-methyl-D-erythritol → 2-C-methyl-D-erythritol 2,4-cyclodiphosphate + CMP  (cytosol)
   Genes: WP_006522895.1

10. 2C-methyl-D-erythritol 2,4 cyclodiphosphate dehydratase
   2-C-methyl-D-erythritol 2,4-cyclodiphosphate + Nicotinamide adenine dinucleotide - reduced → 1-hydroxy-2-methyl-2-(E)-butenyl 4-diphosphate + H2O + Nicotinamide adenine dinucleotide  (cytosol)
   Genes: WP_006522466.1

11. 1-hydroxy-2-methyl-2-(E)-butenyl 4-diphosphate reductase (dmpp), EC 1.17.1.2
   H+ + 1-hydroxy-2-methyl-2-(E)-butenyl 4-diphosphate + Nicotinamide adenine dinucleotide - reduced → Dimethylallyl diphosphate + H2O + Nicotinamide adenine dinucleotide  (cytosol)
   Genes: WP_006521676.1

12. Dimethylallyltranstransferase, EC 2.5.1.1
   Dimethylallyl diphosphate + Isopentenyl diphosphate → Geranyl diphosphate + Diphosphate  (cytosol)
   Genes: WP_006521737.1 or WP_006521980.1

13. Geranyltranstransferase, EC 2.5.1.10
   Geranyl diphosphate + Isopentenyl diphosphate → Farnesyl diphosphate + Diphosphate  (cytosol)
   Genes: WP_006521156.1 or WP_006521737.1 or WP_006521980.1

14. Heme O synthase, EC 2.5.1.-
   Farnesyl diphosphate + H2O + Protoheme → Heme O + Diphosphate  (cytosol)
   Genes: WP_006524291.1

15. Octaprenyl pyrophosphate synthase, EC 2.5.1.90
   Farnesyl diphosphate + 5 Isopentenyl diphosphate → All-trans-Octaprenyl diphosphate + 5 Diphosphate  (cytosol)
   Genes: WP_006521980.1

16. 1,4-dihydroxy-2-naphthoate octaprenyltransferase, EC 2.5.1.74
   1,4-Dihydroxy-2-naphthoate + H+ + All-trans-Octaprenyl diphosphate → 2-Demethylmenaquinol 8 + CO2 + Diphosphate  (cytosol)

17. Hydroxybenzoate octaprenyltransferase, EC 2.5.1.39
   4-Hydroxybenzoate + All-trans-Octaprenyl diphosphate → 3-Octaprenyl-4-hydroxybenzoate + Diphosphate  (cytosol)

18. Octaprenyl-hydroxybenzoate decarboxylase, EC 4.1.1.98
   3-Octaprenyl-4-hydroxybenzoate + H+ → 2-Octaprenylphenol + CO2  (cytosol)
   Genes: WP_006521979.1 or WP_006523058.1 or WP_006523835.1 or (WP_006521979.1 and WP_006523058.1)

19. 2-Octaprenylphenol hydroxylase
   2-Octaprenylphenol + 0.5 O2 → 2-Octaprenyl-6-hydroxyphenol  (cytosol)
   Genes: WP_006521644.1 or WP_006523993.1

20. Undecaprenyl diphosphate synthase, EC 2.5.1, 2.5.1.31, 2.5.1.
   Farnesyl diphosphate + 8 Isopentenyl diphosphate → 8 Diphosphate + Undecaprenyl diphosphate  (cytosol)
   Genes: WP_006521156.1 or WP_041285337.1

21. Isopentenyl-diphosphate D-isomerase, EC 5.3.3.2
   Isopentenyl diphosphate ⇌ Dimethylallyl diphosphate  (cytosol)
   Genes: WP_006522742.1

22. 1-hydroxy-2-methyl-2-(E)-butenyl 4-diphosphate reductase (ipdp), EC 1.17.1.2
   H+ + 1-hydroxy-2-methyl-2-(E)-butenyl 4-diphosphate + Nicotinamide adenine dinucleotide - reduced → H2O + Isopentenyl diphosphate + Nicotinamide adenine dinucleotide  (cytosol)
   Genes: WP_006521676.1

23. Pyridoxine 5'-phosphate synthase
   1-deoxy-D-xylulose 5-phosphate + Nicotinamide adenine dinucleotide + O-Phospho-4-hydroxy-L-threonine → CO2 + H+ + 2 H2O + Nicotinamide adenine dinucleotide - reduced + Pyridoxine 5'-phosphate + Phosphate  (cytosol)

24. Pyridoxine 5'-phosphate oxidase, EC 1.4.3.5
   O2 + Pyridoxine 5'-phosphate → Hydrogen peroxide + Pyridoxal 5'-phosphate  (cytosol)
   Genes: WP_006521988.1

25. D-alanine transaminase
   D-Alanine + Pyridoxal 5'-phosphate → Pyridoxamine 5'-phosphate + Pyruvate  (cytosol)
   Genes: WP_006522315.1

26. Pyridoxamine 5'-phosphate oxidase, EC 1.4.3.5
   H2O + O2 + Pyridoxamine 5'-phosphate → Hydrogen peroxide + Ammonium + Pyridoxal 5'-phosphate  (cytosol)
   Genes: WP_006521988.1

27. Alanine transaminase
   L-Alanine + Pyridoxal 5'-phosphate → Pyridoxamine 5'-phosphate + Pyruvate  (cytosol)
   Genes: WP_006522315.1

28. Pyridoxine 5-phosphate phosphatase, EC 3.1.3.74
   H2O + Pyridoxine 5'-phosphate → Phosphate + Pyridoxine  (cytosol)
   Genes: WP_006521392.1

29. Pyridoxine kinase, EC 2.7.1.35
   ATP + Pyridoxine → ADP + H+ + Pyridoxine 5'-phosphate  (cytosol)

30. Thiazole phosphate synthesis
   ATP + L-Cysteine + 1-deoxy-D-xylulose 5-phosphate + L-Tyrosine → 4-Methyl-5-(2-phosphoethyl)-thiazole + L-Alanine + AMP + CO2 + H+ + H2O + Diphosphate + 4-Hydroxy-benzyl alcohol  (cytosol)
   Genes: WP_006521067.1 or WP_006521120.1 or (WP_006521069.1 and WP_006521398.1)

31. Thiamine-phosphate diphosphorylase, EC 2.5.1.3
   2-Methyl-4-amino-5-hydroxymethylpyrimidine diphosphate + 4-Methyl-5-(2-phosphoethyl)-thiazole + H+ → Diphosphate + Thiamin monophosphate  (cytosol)
   Genes: WP_006521070.1

32. Thiamine-phosphate kinase, EC 2.7.4.16
   ATP + Thiamin monophosphate → ADP + Thiamine diphosphate  (cytosol)

33. Thiazole phosphate synthesis
   ATP + Dehydroglycine + 1-deoxy-D-xylulose 5-phosphate + H+ + IscS with bound sulfur + Nicotinamide adenine dinucleotide phosphate - reduced → 4-Methyl-5-(2-phosphoethyl)-thiazole + AMP + CO2 + 2 H2O + IscS sulfur acceptor protein + Nicotinamide adenine dinucleotide phosphate + Diphosphate  (cytosol)

34. ISC Cysteine desulfuration
   L-Cysteine + IscS sulfur acceptor protein → L-Alanine + IscS with bound sulfur  (cytosol)
   Genes: WP_006521397.1 or WP_006521819.1

35. ISC [2Fe-2S] regeneration
   [2Fe-1S] desulfurated iron-sulfur cluster + IscS with bound sulfur + IscU scaffold protein → 4 H+ + IscS sulfur acceptor protein + IscU with bound [2Fe-2S] cluster  (cytosol)
   Genes: (WP_006521397.1 and WP_006521818.1) or (WP_006521818.1 and WP_006521819.1)

36. ISC [2Fe-2S] Synthesis II
   Flavin adenine dinucleotide reduced + 2 Fe2+ + 2 IscS with bound sulfur + IscU with bound [2Fe-2S] cluster → Flavin adenine dinucleotide oxidized + 6 H+ + 2 IscS sulfur acceptor protein + IscU with two bound [2Fe-2S] clusters  (cytosol)
   Genes: WP_006521818.1 and WP_006521819.1

37. ISC [4Fe-4S] Reduction
   Flavin adenine dinucleotide reduced + 2 H+ + IscU with two bound [2Fe-2S] clusters → Flavin adenine dinucleotide oxidized + IscU with bound [4Fe-4S] cluster  (cytosol)
   Genes: WP_006521818.1 or (WP_006521818.1 and WP_006521819.1)

38. ISC [4Fe-4S] Transfer
   4 H+ + IscU with bound [4Fe-4S] cluster → [4Fe-4S] iron-sulfur cluster + IscU scaffold protein  (cytosol)
   Genes: WP_006521818.1 and WP_006521819.1

39. Lipoate synthase
   [4Fe-4S] iron-sulfur cluster + 2 S-Adenosyl-L-methionine + H+ + Nicotinamide adenine dinucleotide + Octanoate (protein bound) → [2Fe-2S] iron-sulfur cluster + 2 5'-Deoxyadenosine + 2 Fe2+ + Lipoate (protein bound) + 2 L-Methionine + Nicotinamide adenine dinucleotide - reduced  (cytosol)
   Genes: WP_083940042.1

40. Biotin synthase
   [2Fe-2S] iron-sulfur cluster + S-Adenosyl-L-methionine + Dethiobiotin → [2Fe-1S] desulfurated iron-sulfur cluster + Biotin + 5'-Deoxyadenosine + H+ + L-Methionine  (cytosol)
   Genes: WP_006521247.1

41. Biotin synthase, EC 2.8.1.6
   Dethiobiotin + 2 Sulfur ⇌ Biotin + Hydrogen sulfide  (cytosol)
   Genes: WP_006521121.1 or WP_006524402.1

42. 5'-deoxyadenosine nuclosidase
   5'-Deoxyadenosine + H2O → 5'-deoxyribose + Adenine  (cytosol)

43. Ferrochelatase, EC 4.99.1.1
   Fe2+ + Protoporphyrin → 2 H+ + Protoheme  (cytosol)

44. Sirohydrochlorin ferrochelatase, EC 4.99.1.4
   Fe2+ + Sirohydrochlorin → 3 H+ + Siroheme  (cytosol)
   Genes: WP_006521938.1

45. ISC [2Fe-2S] Transfer
   4 H+ + IscU with bound [2Fe-2S] cluster → [2Fe-2S] iron-sulfur cluster + IscU scaffold protein  (cytosol)
   Genes: WP_006521818.1 and WP_006521819.1

46. MoaD sulfuration (nadh, assumed)
   IscS with bound sulfur + MoaD Protein with bound AMP + Nicotinamide adenine dinucleotide - reduced → AMP + IscS sulfur acceptor protein + MoaD Protein with thiocarboxylate + Nicotinamide adenine dinucleotide  (cytosol)
   Genes: WP_006521819.1 and WP_006522602.1

47. Molybdopterin synthase
   Cyclic pyranopterin monophosphate + Cu2+ + 2 MoaD Protein with thiocarboxylate → 5 H+ + 2 MoaD Protein with carboxylate + Molybdopterin  (cytosol)
   Genes: WP_006522602.1 and WP_006522607.1

48. Molybdopterin synthase sulfurylase
   ATP + H+ + MoaD Protein with carboxylate → MoaD Protein with bound AMP + Diphosphate  (cytosol)

49. Molybdopterin adenylyltransferase, EC 2.7.7.75
   ATP + H+ + Molybdopterin → Adenylated molybdopterin + Diphosphate  (cytosol)
   Genes: WP_006523738.1

50. Bis-molybdenum cofactor synthase
   Molybdenum cofactor + Adenylated molybdopterin → AMP + Bis-molybdenum cofactor + Cu2+  (cytosol)
   Genes: WP_006520548.1 or WP_006523735.1 or WP_083939942.1

51. Bis-molybdopterin guanine dinucleotide synthase (single GDP)
   Bis-molybdenum cofactor + GTP + H+ → Bis-molybdopterin mono-guanine dinucleotide + Diphosphate  (cytosol)
   Genes: WP_006521799.1 or WP_006522599.1

52. Bis-molybdopterin guanine dinucleotide synthase
   Bis-molybdopterin mono-guanine dinucleotide + GTP + H+ → Bis-molybdopterin guanine dinucleotide + Diphosphate  (cytosol)
   Genes: WP_006521799.1 or WP_006522599.1

53. Molybdenum cofactor synthase
   2 H+ + Molybdate + Adenylated molybdopterin → AMP + Cu2+ + H2O + Molybdenum cofactor  (cytosol)
   Genes: WP_006520548.1 or WP_006523735.1 or WP_083939942.1

54. S-adenosylmethione:2-demethylmenaquinone methyltransferase
   2-Demethylmenaquinone 8 + S-Adenosyl-L-methionine → S-Adenosyl-L-homocysteine + H+ + Menaquinone 8  (cytosol)
   Genes: WP_006521026.1

55. L-aspartate oxidase
   L-Aspartate + Menaquinone 8 → H+ + Iminoaspartate + Menaquinol 8  (cytosol)
   Genes: WP_006522937.1

56. Quinolinate synthase, EC 2.5.1.72
   Dihydroxyacetone phosphate + Iminoaspartate → 2 H2O + Phosphate + Quinolinate  (cytosol)
   Genes: WP_006522938.1

57. Nicotinate-nucleotide diphosphorylase (carboxylating), EC 2.4.2.19
   2 H+ + 5-Phospho-alpha-D-ribose 1-diphosphate + Quinolinate → CO2 + Nicotinate D-ribonucleotide + Diphosphate  (cytosol)
   Genes: WP_006522936.1

58. 4-amino-2-methyl-5-phosphomethylpyrimidine synthetase
   5-amino-1-(5-phospho-D-ribosyl)imidazole + H2O + Nicotinamide adenine dinucleotide → 4-Amino-2-methyl-5-phosphomethylpyrimidine + 2 Formate + 3 H+ + Nicotinamide adenine dinucleotide - reduced  (cytosol)
   Genes: WP_006521071.1

59. Phosphomethylpyrimidine kinase, EC 2.7.4.7
   4-Amino-2-methyl-5-phosphomethylpyrimidine + ATP → 2-Methyl-4-amino-5-hydroxymethylpyrimidine diphosphate + ADP  (cytosol)
   Genes: WP_006523244.1

60. Aspartate 1-decarboxylase, EC 4.1.1.15
   L-Aspartate + H+ → Beta-Alanine + CO2  (cytosol)
   Genes: WP_006522939.1

61. Pantothenate synthase, EC 6.3.2.1
   Beta-Alanine + ATP + (R)-Pantoate → AMP + H+ + (R)-Pantothenate + Diphosphate  (cytosol)
   Genes: WP_006522940.1

62. Pantothenate kinase, EC 2.7.1.33
   ATP + (R)-Pantothenate → D-4'-Phosphopantothenate + ADP + H+  (cytosol)
   Genes: WP_006522914.1

63. Phosphopantothenate-cysteine ligase, EC 6.3.2.5
   D-4'-Phosphopantothenate + CTP + L-Cysteine → N-((R)-4-Phosphopantothenoyl)-L-cysteine + CMP + H+ + Diphosphate  (cytosol)
   Genes: WP_006520758.1

64. Phosphopantothenoylcysteine decarboxylase, EC 4.1.1.36
   N-((R)-4-Phosphopantothenoyl)-L-cysteine + H+ → CO2 + Pantetheine 4'-phosphate  (cytosol)
   Genes: WP_006520758.1

65. Pantetheine-phosphate adenylyltransferase, EC 2.7.7.3
   ATP + H+ + Pantetheine 4'-phosphate → Dephospho-CoA + Diphosphate  (cytosol)
   Genes: WP_006523603.1

66. Dephospho-CoA kinase, EC 2.7.1.24
   ATP + Dephospho-CoA → ADP + Coenzyme A + H+  (cytosol)
   Genes: WP_006524346.1

67. L-aspartate oxidase
   L-Aspartate + Ubiquinone-8 → H+ + Iminoaspartate + Ubiquinol-8  (cytosol)
   Genes: WP_006522937.1

68. L-aspartate oxidase, EC 1.5.99
   L-Aspartate + Fumarate → H+ + Iminoaspartate + Succinate  (cytosol)
   Genes: WP_006522937.1

69. L-aspartate oxidase, EC 1.4.3.16
   L-Aspartate + O2 → H+ + Hydrogen peroxide + Iminoaspartate  (cytosol)
   Genes: WP_006522937.1

70. Biotin synthase, EC 2.8.1.6
   S-Adenosyl-L-methionine + Dethiobiotin + Sulfur → Biotin + 5'-Deoxyadenosine + H+ + L-Methionine  (cytosol)
   Genes: WP_006520651.1

71. Cyclic pyranopterin monophosphate synthase, EC 4.1.99.18
   GTP + H2O → Cyclic pyranopterin monophosphate + Diphosphate  (cytosol)
   Genes: (WP_006522605.1 and WP_006522606.1) or (WP_006522606.1 and WP_006522952.1)

72. 3,4-Dihydroxy-2-butanone-4-phosphate synthase, EC 4.1.99.12
   D-Ribulose 5-phosphate → 3,4-dihydroxy-2-butanone 4-phosphate + Formate + H+  (cytosol)
   Genes: WP_006523595.1

73. Riboflavin synthase, EC 2.5.1.78
   4-(1-D-Ribitylamino)-5-aminouracil + 3,4-dihydroxy-2-butanone 4-phosphate → 6,7-Dimethyl-8-(1-D-ribityl)lumazine + 2 H2O + Phosphate  (cytosol)
   Genes: WP_041285497.1 or (WP_006523594.1 and WP_041285497.1)

74. Riboflavin synthase, EC 2.5.1.9
   2 6,7-Dimethyl-8-(1-D-ribityl)lumazine → 4-(1-D-Ribitylamino)-5-aminouracil + Riboflavin  (cytosol)
   Genes: WP_006523594.1 and WP_041285497.1

75. Riboflavin kinase, EC 2.7.1.26
   ATP + Riboflavin → ADP + FMN + H+  (cytosol)
   Genes: WP_006522476.1

76. FMN adenylyltransferase, EC 2.7.7.2
   ATP + FMN + H+ → Flavin adenine dinucleotide oxidized + Diphosphate  (cytosol)
   Genes: WP_006522476.1

77. FMN reductase, EC 1.5.1.42
   FMN + H+ + Nicotinamide adenine dinucleotide - reduced → Reduced FMN + Nicotinamide adenine dinucleotide  (cytosol)
   Genes: WP_006523676.1

78. 2,3-dihydroxybenzoylserine hydrolase
   2,3-dihydroxybenzoylserine + H2O → 2,3-Dihydroxybenzoate + L-Serine  (cytosol)

79. 2,3-dihydroxybenzoate adenylate synthase, EC 2.7.7.58
   2,3-Dihydroxybenzoate + ATP + H+ → (2,3-Dihydroxybenzoyl)adenylate + Diphosphate  (cytosol)
   Genes: WP_006523475.1

80. Enterochelin synthase
   3 (2,3-Dihydroxybenzoyl)adenylate + 3 L-seryl-AMP → 6 AMP + Enterochelin + 9 H+  (cytosol)

81. (L-seryl)adenylate synthase
   ATP + H+ + L-Serine ⇌ Diphosphate + L-seryl-AMP  (cytosol)

82. Erythrose 4-phosphate dehydrogenase, EC 1.2.1.72
   D-Erythrose 4-phosphate + H2O + Nicotinamide adenine dinucleotide ⇌ 4-Phospho-D-erythronate + 2 H+ + Nicotinamide adenine dinucleotide - reduced  (cytosol)
   Genes: WP_006523344.1

83. Erythronate 4-phosphate (4per) dehydrogenase, EC 1.1.1.290
   4-Phospho-D-erythronate + Nicotinamide adenine dinucleotide ⇌ H+ + Nicotinamide adenine dinucleotide - reduced + 2-Oxo-3-hydroxy-4-phosphobutanoate  (cytosol)

84. O-Phospho-4-hydroxy-L-threonine:2-oxoglutarate aminotransferase, EC 2.6.1.52
   L-Glutamate + 2-Oxo-3-hydroxy-4-phosphobutanoate ⇌ 2-Oxoglutarate + O-Phospho-4-hydroxy-L-threonine  (cytosol)

85. 4-Hydroxy-L-threonine synthase, EC 4.2.3.1
   H2O + O-Phospho-4-hydroxy-L-threonine → 4-Hydroxy-L-threonine + Phosphate  (cytosol)
   Genes: WP_006522019.1

86. 4-Hydroxy-L-threonine kinase, EC 2.7.1
   4-Hydroxy-L-threonine + ATP → ADP + H+ + O-Phospho-4-hydroxy-L-threonine  (cytosol)

87. GTP cyclohydrolase I, EC 3.5.4.16
   GTP + H2O → 2-Amino-4-hydroxy-6-(erythro-1,2,3-trihydroxypropyl)dihydropteridine triphosphate + Formate + H+  (cytosol)
   Genes: WP_006521438.1 or WP_006524540.1

88. Dihydroneopterin triphosphate pyrophosphatase, EC 3.6.1.67
   2-Amino-4-hydroxy-6-(erythro-1,2,3-trihydroxypropyl)dihydropteridine triphosphate + H2O → Dihydroneopterin monophosphate + H+ + Diphosphate  (cytosol)
   Genes: WP_006523050.1 or WP_006523250.1 or WP_006524684.1 or WP_006524692.1

89. Dihydroneopterin monophosphate dephosphorylase, EC 3.6.1.-
   Dihydroneopterin monophosphate + H2O → Dihydroneopterin + Phosphate  (cytosol)
   Genes: WP_006523050.1 or WP_006524043.1 or WP_006524692.1

90. Dihydroneopterin aldolase reversible, EC 4.1.2.25
   Dihydroneopterin ⇌ 6-hydroxymethyl dihydropterin + Glycolaldehyde  (cytosol)
   Genes: WP_041285044.1

91. 6-hydroxymethyl-dihydropterin pyrophosphokinase, EC 2.7.6.3
   6-hydroxymethyl dihydropterin + ATP → 6-hydroxymethyl-dihydropterin pyrophosphate + AMP + H+  (cytosol)
   Genes: WP_041284711.1

92. GTP cyclohydrolase II (25drapp), EC 3.5.4.25
   GTP + 3 H2O → 2,5-Diamino-6-(ribosylamino)-4-(3H)-pyrimidinone 5'-phosphate + Formate + 2 H+ + Diphosphate  (cytosol)
   Genes: WP_006523595.1

93. Diaminohydroxyphosphoribosylaminopryrimidine deaminase (25drapp), EC 3.5.4.26
   2,5-Diamino-6-(ribosylamino)-4-(3H)-pyrimidinone 5'-phosphate + H+ + H2O → 5-Amino-6-(5'-phosphoribosylamino)uracil + Ammonium  (cytosol)
   Genes: WP_041285498.1

94. 5-amino-6-(5-phosphoribosylamino)uracil reductase, EC 1.1.1.193
   5-Amino-6-(5'-phosphoribosylamino)uracil + H+ + Nicotinamide adenine dinucleotide phosphate - reduced → 5-Amino-6-(5'-phosphoribitylamino)uracil + Nicotinamide adenine dinucleotide phosphate  (cytosol)
   Genes: WP_041285498.1

95. Pyrimidine phosphatase, EC 3.1.3.-
   5-Amino-6-(5'-phosphoribitylamino)uracil + H2O → 4-(1-D-Ribitylamino)-5-aminouracil + Phosphate  (cytosol)

96. GTP diphosphokinase, EC 2.7.6.5
   ATP + GTP → AMP + Guanosine 3'-diphosphate 5'-triphosphate + H+  (cytosol)
   Genes: WP_006521833.1

97. Guanosine 3'-diphosphate 5'-triphosphate 3'-diphosphatase, EC 3.1.7.2
   Guanosine 3'-diphosphate 5'-triphosphate + H2O → GTP + Diphosphate  (cytosol)

98. Hydroxymethylpyrimidine kinase (ATP), EC 2.7.1.49
   4-Amino-5-hydroxymethyl-2-methylpyrimidine + ATP → 4-Amino-2-methyl-5-phosphomethylpyrimidine + ADP + H+  (cytosol)
   Genes: WP_006523244.1

99. Lipoyl(octanoyl) transferase
   H+ + Octanoyl-ACP (n-C8:0ACP) → Acyl carrier protein + Octanoate (protein bound)  (cytosol)

100. 3-methyl-2-oxobutanoate hydroxymethyltransferase, EC 2.1.2.11
   3-Methyl-2-oxobutanoate + H2O + 5,10-Methylenetetrahydrofolate → 2-Dehydropantoate + 5,6,7,8-Tetrahydrofolate  (cytosol)
   Genes: WP_006524535.1

101. 2-dehydropantoate 2-reductase, EC 1.1.1.169
   2-Dehydropantoate + H+ + Nicotinamide adenine dinucleotide phosphate - reduced → Nicotinamide adenine dinucleotide phosphate + (R)-Pantoate  (cytosol)
   Genes: WP_006524018.1

102. NAD diphosphatase, EC 3.6.1.9
   H2O + Nicotinamide adenine dinucleotide → AMP + 2 H+ + NMN  (cytosol)
   Genes: WP_006523115.1 or WP_006523948.1

103. Nicotinamide-nucleotide adenylyltransferase, EC 2.7.7.18
   ATP + H+ + NMN → Nicotinamide adenine dinucleotide + Diphosphate  (cytosol)
   Genes: WP_006523291.1

104. NAD kinase, EC 2.7.1.23
   ATP + Nicotinamide adenine dinucleotide → ADP + H+ + Nicotinamide adenine dinucleotide phosphate  (cytosol)
   Genes: WP_006521733.1

105. NAD synthase (nh3), EC 6.3.1.5
   ATP + Deamino-NAD+ + Ammonium → AMP + H+ + Nicotinamide adenine dinucleotide + Diphosphate  (cytosol)
   Genes: WP_006523086.1 or WP_041285329.1

106. Ribosylnicotinamide kinase, EC 2.7.1.22
   ATP + N Ribosylnicotinamide C11H15N2O5 → ADP + H+ + NMN  (cytosol)

107. Tyrosine lyase, EC 4.1.99.19
   S-Adenosyl-L-methionine + Nicotinamide adenine dinucleotide phosphate - reduced + L-Tyrosine → P-Cresol + 5'-Deoxyadenosine + Dehydroglycine + H+ + L-Methionine + Nicotinamide adenine dinucleotide phosphate  (cytosol)
   Genes: WP_006521067.1

108. Coproporphyrinogen oxidase (O2 required), EC 1.3.3.3
   Coproporphyrinogen III + 2 H+ + O2 → 2 CO2 + 2 H2O + Protoporphyrinogen IX  (cytosol)
   Genes: WP_006522619.1

109. Protoporphyrinogen oxidase (aerobic), EC 1.3.3.4
   1.5 O2 + Protoporphyrinogen IX → 3 H2O + Protoporphyrin  (cytosol)
   Genes: WP_006522310.1

110. Glutamate-1-semialdehyde aminotransferase, EC 5.4.3.8
   L-Glutamate 1-semialdehyde ⇌ 5-Amino-4-oxopentanoate  (cytosol)
   Genes: WP_006520853.1 or WP_006521929.1

111. Porphobilinogen synthase, EC 4.2.1.24
   2 5-Amino-4-oxopentanoate → H+ + 2 H2O + Porphobilinogen  (cytosol)
   Genes: WP_006521933.1

112. Hydroxymethylbilane synthase, EC 4.3.1.8
   H2O + 4 Porphobilinogen → Hydroxymethylbilane + 4 Ammonium  (cytosol)
   Genes: WP_006521936.1

113. Uroporphyrinogen-III synthase, EC 4.2.1.75
   Hydroxymethylbilane → H2O + Uroporphyrinogen III  (cytosol)
   Genes: WP_006521935.1

114. Uroporphyrinogen methyltransferase, EC 2.1.1.107
   2 S-Adenosyl-L-methionine + Uroporphyrinogen III → 2 S-Adenosyl-L-homocysteine + Dihydrosirohydrochlorin + H+  (cytosol)
   Genes: WP_006521935.1 or WP_006521938.1

115. Sirohydrochlorin dehydrogenase (NAD), EC 1.3.1.76
   Dihydrosirohydrochlorin + Nicotinamide adenine dinucleotide → H+ + Nicotinamide adenine dinucleotide - reduced + Sirohydrochlorin  (cytosol)
   Genes: WP_006521938.1

116. Uroporphyrinogen decarboxylase (uroporphyrinogen III), EC 4.1.1.37
   4 H+ + Uroporphyrinogen III → 4 CO2 + Coproporphyrinogen III  (cytosol)

117. Glutamyl-tRNA reductase, EC 1.2.1.70
   L-Glutamyl-tRNA(Glu) + H+ + Nicotinamide adenine dinucleotide phosphate - reduced → L-Glutamate 1-semialdehyde + Nicotinamide adenine dinucleotide phosphate + TRNA (Glu)  (cytosol)
   Genes: WP_006520775.1 or WP_006521937.1

118. Glutamyl-tRNA synthetase, EC 6.1.1.24
   ATP + L-Glutamate + TRNA (Glu) → AMP + L-Glutamyl-tRNA(Glu) + Diphosphate  (cytosol)
   Genes: WP_006522894.1

Genes: WP_006522019.1, WP_006521807.1, WP_006522157.1, WP_006522315.1, WP_006521026.1, WP_006521071.1, WP_041285498.1, WP_006522939.1, WP_006522937.1, WP_006520548.1, WP_006523735.1, WP_083939942.1, WP_006521799.1, WP_006522599.1, WP_006521121.1, WP_006524402.1, WP_006520651.1, WP_006521247.1, WP_006523191.1, WP_006522605.1, WP_006522606.1, WP_006522952.1, WP_006522619.1, WP_006523595.1, WP_006523475.1, WP_006523315.1, WP_041285044.1, WP_006523241.1, WP_006521737.1, WP_006521980.1, WP_006521676.1, WP_006523050.1, WP_006524043.1, WP_006524692.1, WP_006523250.1, WP_006524684.1, WP_006524346.1, WP_006524018.1, WP_006522463.1, WP_006521735.1, WP_006523344.1, WP_006522476.1, WP_006523676.1, WP_006520853.1, WP_006521929.1, WP_006520775.1, WP_006521937.1, WP_006522894.1, WP_006521156.1, WP_006521438.1, WP_006524540.1, WP_006521833.1, WP_006524291.1, WP_006521936.1, WP_006523244.1, WP_041284711.1, WP_006521397.1, WP_006521818.1, WP_006521819.1, WP_006522742.1, WP_083940042.1, WP_006522466.1, WP_006522895.1, WP_006522896.1, WP_006522602.1, WP_006524535.1, WP_006523738.1, WP_006522607.1, WP_006523115.1, WP_006523948.1, WP_006521733.1, WP_006523086.1, WP_041285329.1, WP_006523291.1, WP_006522936.1, WP_006521979.1, WP_006523058.1, WP_006523835.1, WP_006521644.1, WP_006523993.1, WP_006522940.1, WP_006521988.1, WP_006521392.1, WP_006522914.1, WP_006521933.1, WP_006520758.1, WP_006522310.1, WP_006523603.1, WP_006522938.1, WP_041285497.1, WP_006523594.1, WP_006521938.1, WP_006521067.1, WP_006521120.1, WP_006521069.1, WP_006521398.1, WP_006521070.1, WP_041285337.1, WP_006521935.1